A KEGG organism pathway
Organism: Poeciliopsis prolifica (blackstripe livebearer) (Eukaryotes > Animals > Fishes > other Teleostei)
Genes are placed on KEGG's reference pathway by orthology. The organism may not use every step.

[Interactions and regulation (reference wiring, genes placed by orthology)]
  rfng/lfng/mfng activates and inhibits notch1a group (notch1a, notch2, notch3, 129365701 [NOTCH1]).
  notch1a group activates dtx4a group (dtx4a, dtx2, dtx3, si:dkey-3h3.3, 129372428 [DTX], 129373043 [DTX]).
  notch1a group is linked to rbpjl/rbpjb via Notch intracellular domain.
  rbpjl/rbpjb induces expression of hes4 group (hes4, hes1, 129362079 [HES1], 129372620 [HES5]), hey2 group (hey2, hey1, heyl, 129371306 [HEY]) and nrarpa.
  rbpjl/rbpjb binds snw1.
  dlc group (dlc, dld, dll4, dlb) activates notch1a group.
  jag1b group (jag1b, jag2b, 129369941 [JAG1], 129377307 [JAG2]) activates and inhibits notch1a group.
  adam17b/129374730 [ADAM17] activates notch1a group.
  numbl/numb inhibits notch1a group.
  itcha/itchb inhibits notch1a group by ubiquitination.
  The complex of psen1/129356020 [PSEN2]/129356396 [PSEN2] + psenen + ncstn activates notch1a group.
  The complex of ep300b group (ep300b, crebbpb, crebbpa, ep300a, kat2a, kat2b) + zmp:0000001236/maml3/129360705 [MAML] activates rbpjl/rbpjb.
  dvl2/129359242 [DVL] inhibits notch1a group.
  spen/si:ch1073-335m2.2 inhibits rbpjl/rbpjb.
  The complex of 129365224 [HDAC1_2] + ctbp1 group (ctbp1, 129354331 [CTBP], 129360435 [CTBP], 129367875 [CTBP]) inhibits rbpjl/rbpjb.
  hes4/hes1/129362079 [HES1] inhibits rbpjl/rbpjb.
  129365224 [HDAC1_2] inhibits rbpjl/rbpjb.
  The complex of 129365224 [HDAC1_2] + cirsr + ncor2 inhibits rbpjl/rbpjb.
  nrarpa inhibits rbpjl/rbpjb.
  atxn1l group (atxn1l, zmp:0000000926, atxn1a, 129358250 [ATXN1], 129371243 [ATXN1]) inhibits rbpjl/rbpjb.

[Genes]
  129359242: segment polarity protein dishevelled homolog DVL-3 isoform X1 [K02353]
  dvl2 (129379426): segment polarity protein dishevelled homolog DVL-2 [K02353]
  129365701: Notch 1 [K02599]
  notch1a (129374251): Notch 1 [K02599]
  129354331: LOW QUALITY PROTEIN: C-terminal-binding protein 1-like [K04496; EC 1.1.1.428]
  129360435: LOW QUALITY PROTEIN: C-terminal-binding protein 1-like [K04496; EC 1.1.1.428]
  ctbp1 (129362480): LOW QUALITY PROTEIN: C-terminal-binding protein 1 [K04496; EC 1.1.1.428]
  129367875: uncharacterized protein LOC129367875 isoform X1 [K04496; EC 1.1.1.428]
  ep300b (129363145): E1A/CREB-binding protein [K04498; EC 2.3.1.48]
  crebbpb (129363339): E1A/CREB-binding protein [K04498; EC 2.3.1.48]
  crebbpa (129366844): E1A/CREB-binding protein [K04498; EC 2.3.1.48]
  ep300a (129377487): E1A/CREB-binding protein [K04498; EC 2.3.1.48]
  psen1 (129377441): presenilin-1 isoform X1 [K04505; EC 3.4.23.-]
  129356020: LOW QUALITY PROTEIN: presenilin-2-like [K04522; EC 3.4.23.-]
  129356396: LOW QUALITY PROTEIN: presenilin-2-like [K04522; EC 3.4.23.-]
  itcha (129355662): E3 ubiquitin-protein ligase Itchy [K05632; EC 2.3.2.26]
  itchb (129371596): E3 ubiquitin-protein ligase Itchy [K05632; EC 2.3.2.26]
  rfng (129352231): fringe [K05948; EC 2.4.1.222]
  lfng (129352564): fringe [K05948; EC 2.4.1.222]
  mfng (129376825): fringe [K05948; EC 2.4.1.222]
  dlc (129359079): delta [K06051]
  dld (129363972): delta [K06051]
  dll4 (129369010): delta [K06051]
  dlb (129370468): delta [K06051]
  jag1b (129359682): protein jagged-1b [K06052]
  129369941: protein jagged-1 [K06052]
  rbpjl (129372811): recombining binding protein suppressor of hairless [K06053]
  rbpjb (129379458): recombining binding protein suppressor of hairless [K06053]
  129362079: hairy and enhancer of split 1 [K06054]
  hes4 (129372225): hairy and enhancer of split 1 [K06054]
  hes1 (129375079): hairy and enhancer of split 1 [K06054]
  129372620: transcription factor HES-5-like [K06055]
  numbl (129359089): numb [K06057]
  numb (129377231): numb [K06057]
  dtx4a (129354918): deltex [K06058; EC 2.3.2.27]
  si:dkey-3h3.3 (129355329): deltex [K06058; EC 2.3.2.27]
  dtx2 (129370540): deltex [K06058; EC 2.3.2.27]
  dtx3 (129372427): deltex [K06058; EC 2.3.2.27]
  129372428: deltex [K06058; EC 2.3.2.27]
  129373043: deltex [K06058; EC 2.3.2.27]
  adam17b (129354515): disintegrin and metalloproteinase domain-containing protein 17 [K06059; EC 3.4.24.86]
  129374730: disintegrin and metalloproteinase domain-containing protein 17-like isoform X1 [K06059; EC 3.4.24.86]
  zmp:0000001236 (129359266): mastermind [K06061]
  129360705: mastermind [K06061]
  maml3 (129367045): mastermind [K06061]
  kat2a (129373874): histone acetyltransferase [K06062; EC 2.3.1.48]
  kat2b (129375134): histone acetyltransferase [K06062; EC 2.3.1.48]
  snw1 (129369237): SNW domain-containing protein 1 [K06063]
  ncor2 (129373109): nuclear receptor co-repressor 2 [K06065]
  cirsr (129361087): CBF1 interacting corepressor [K06066]
  129365224: histone deacetylase 1-like [K06067; EC 3.5.1.98]
  psenen (129371409): presenilin enhancer 2 [K06170]
  ncstn (129378083): nicastrin [K06171]
  hey2 (129353624): hairy and enhancer of split related with YRPW motif [K09091]
  129371306: hairy and enhancer of split related with YRPW motif [K09091]
  hey1 (129375193): hairy and enhancer of split related with YRPW motif [K09091]
  heyl (129376256): hairy and enhancer of split related with YRPW motif [K09091]
  notch2 (129369035): Notch 2 [K20994]
  notch3 (129363207): Notch 3 [K20995]
  jag2b (129375283): jagged-2 [K21635]
  129377307: jagged-2 [K21635]
  129358250: ataxin-1 [K23616]
  atxn1l (129364338): ataxin-1 [K23616]
  zmp:0000000926 (129370208): ataxin-1 [K23616]
  129371243: ataxin-1 [K23616]
  atxn1a (129374994): ataxin-1 [K23616]
  si:ch1073-335m2.2 (129356165): Msx2-interacting protein [K25100]
  spen (129371680): Msx2-interacting protein [K25100]
  nrarpa (129366407): Notch-regulated ankyrin repeat-containing protein [K26480]

This pathway is Notch signaling pathway - Poeciliopsis prolifica (blackstripe livebearer).
KEGG pathway pprl04330
Class: Environmental Information Processing > Signal transduction
